Gut microbiome atlas model msp_1031: Porphyrin and chlorophyll metabolism
Organism: unclassified Sutterella (metagenomic species pangenome msp_1031)
19 reactions.
The model file names no subsystems; reactions are grouped by the subsystem or pathway that their identifiers have in BiGG, VMH, KEGG or MetaCyc, so a group may be only a fragment of its pathway.

1. 5-Aminolevulinate hydro-lyase(adding 5-aminolevulinate and (rxn00029), EC 4.2.1.24
   2 5-Aminolevulinate -> 2 H2O + H+ + Porphobilinogen  (cytosol)

2. Porphobilinogen ammonia-lyase (polymerizing) (rxn00060), EC 2.5.1.61, 4.3.1.8
   H2O + 4 Porphobilinogen -> 4 NH3 + Hydroxymethylbilane  (cytosol)

3. Hydroxymethylbilane hydro-lyase(cyclizing) (rxn02264), EC 4.2.1.75
   Hydroxymethylbilane <-> H2O + UroporphyrinogenIII  (cytosol)

4. S-Adenosyl-L-methionine:uroporphyrin-III C-methyltransferase (rxn02287), EC 2.1.1.107
   2 S-Adenosyl-L-methionine + UroporphyrinogenIII <-> 2 S-Adenosyl-homocysteine + 2 H+ + Precorrin 2  (cytosol)

5. S-adenosyl-L-methionine:precorrin-4 C11 methyltransferase (rxn03514), EC 2.1.1.133
   S-Adenosyl-L-methionine + Precorrin 4 <-> S-Adenosyl-homocysteine + H+ + Precorrin 5  (cytosol)

6. cobalt-precorrin-4 methyltransferase (rxn04048), EC 2.1.1.133
   S-Adenosyl-L-methionine + Cobalt-precorrin 4 <-> S-Adenosyl-homocysteine + Cobalt-precorrin 5  (cytosol)

7. Uroporphyrinogen-III carboxy-lyase (rxn02288), EC 4.1.1.37
   4 H+ + UroporphyrinogenIII <-> 4 CO2 + CoproporphyrinogenIII  (cytosol)

8. Coproporphyrinogen:oxygen oxidoreductase(decarboxylating) (rxn02303), EC 1.3.3.3
   O2 + 2 H+ + CoproporphyrinogenIII -> 2 H2O + 2 CO2 + ProtoporphyrinogenIX  (cytosol)

9. coproporphyrinogen-III:S-adenosyl-L-methionine (rxn04704), EC 1.3.99.22
   2 S-Adenosyl-L-methionine + CoproporphyrinogenIII <-> 2 CO2 + 2 L-Methionine + ProtoporphyrinogenIX + 2 5'-Deoxyadenosine  (cytosol)

10. Protoporphyrin ferro-lyase (rxn00224), EC 4.99.1.1
   Protoporphyrin + Fe2+ -> Heme + 2 H+  (cytosol)

11. (S)-4-Amino-5-oxopentanoate 4,5-aminomutase (rxn01629), EC 5.4.3.8
   5-Aminolevulinate <-> L-Glutamate1-semialdehyde  (cytosol)

12. L-glutamate-semialdehyde: NADP+ (rxn06591), EC 1.2.1.70
   NADPH + H+ + L-Glutamyl-tRNA-Glu <-> NADP + L-Glutamate1-semialdehyde + tRNA-Glu  (cytosol)

13. L-Glutamate:tRNA(Glu) ligase (AMP-forming) (rxn06937), EC 6.1.1.17, 6.1.1.24
   ATP + L-Glutamate + H+ + tRNA-Glu -> PPi + AMP + L-Glutamyl-tRNA-Glu  (cytosol)

14. alpha-ribazole 5-phosphate phosphatase (rxn03150), EC 3.1.3.73
   H2O + alpha-Ribazole 5'-phosphate -> Phosphate + H+ + alpha-Ribazole  (cytosol)

15. Uroporphyrinogen I carboxy-lyase (rxn03384), EC 4.1.1.37
   4 H+ + UroporphyrinogenI <-> 4 CO2 + CoproporphyrinogenI  (cytosol)

16. Adenosyl cobinamide kinase (rxn03536), EC 2.7.1.156
   ADP + H+ + Adenosyl cobinamide phosphate -> ATP + Adenosyl cobinamide  (cytosol)

17. Adenosyl cobinamide phosphate guanyltransferase (rxn03537), EC 2.7.7.62
   GTP + H+ + Adenosyl cobinamide phosphate <-> PPi + Adenosylcobinamide-GDP  (cytosol)

18. rxn04413, EC 2.7.1.156
   GDP + H+ + Adenosyl cobinamide phosphate -> GTP + Adenosyl cobinamide  (cytosol)

19. cobaltochelatase (rxn10476), EC 6.6.1.2
   H2O + ATP + Co2+ + Hydrogenobyrinate diamide <-> ADP + Phosphate + 2 H+ + Cob(II)yrinate diamide  (cytosol)